Organism: Medicago truncatula
Source: MapMan bin assignment (PLAZA 5.0)

Subgroup 1 (8):
Medtr3g088930, Medtr7g031470, Medtr8g044230, Medtr8g468500, Medtr7g086420, Medtr5g038600, Medtr6g027720, Medtr6g023390

Subgroup 2 (8):
Medtr1g084790, Medtr2g016360, Medtr3g071480, Medtr8g098510, Medtr8g086390, Medtr2g016320, Medtr5g010440, Medtr3g465470

MapMan bin: Protein modification > phosphorylation > TKL protein kinase superfamily > LRR-VI protein kinase families
Identifier: 18.4.1.6
Parent bin: Protein modification > phosphorylation > TKL protein kinase superfamily
Child terms with annotated genes: Protein modification > phosphorylation > TKL protein kinase superfamily > LRR-VI protein kinase families > protein kinase (LRR-VI-1) (8); Protein modification > phosphorylation > TKL protein kinase superfamily > LRR-VI protein kinase families > protein kinase (LRR-VI-2) (8)
